Viral life cycle - HIV-1 - Christiangramia salexigens
KEGG pathway grl03250
Organism: Christiangramia salexigens (Prokaryotes > Bacteria > Bacteroidota > Christiangramia)
Derived from the reference map by orthology, which does not show that the pathway is active here.
Class: Genetic Information Processing > Information processing in viruses

Genes:
LPB144_00085: peptidylprolyl isomerase [K03767; EC 5.2.1.8]
LPB144_04820: peptidylprolyl isomerase [K03767; EC 5.2.1.8]
